One subsystem of Hypericibacter-adhaerens (paromita98/RECONSTRUCTION-OF-GENOME-SCALE-METABOLIC-MODEL), a genome-scale metabolic model of Hypericibacter adhaerens: 8 reactions.

reaction | equation | compartment | EC | gene rule | PMID
dihydrophloroglucinol:NADP+ oxidoreductase | NADP + Dihydrophloroglucinol <=> H+ + NADPH + Phloroglucinol | cytosol | 1.3.1.57 | - | -
rxn07622 | H2O + Dihydrophloroglucinol => H+ + 3-Hydroxy-5-oxohexanoate | cytosol | 3.7.1.- | - | -
3-hydroxy-5-oxohexanoyl-CoA:acetate CoA-transferase | H+ + Acetyl-CoA + 3-Hydroxy-5-oxohexanoate <=> Acetate + 3-Hydroxy-5-oxohexanoyl-CoA | cytosol | 2.8.3.8 | - | -
Butanoyl-CoA:acetate CoA-transferase | Acetate + Butyryl-CoA <=> Acetyl-CoA + Butyrate | cytosol | 2.8.3.8 | - | -
Acetoacetyl-CoA:acetate CoA-transferase | Acetate + Acetoacetyl-CoA <=> Acetyl-CoA + Acetoacetate | cytosol | 2.8.3.8 | - | -
rxn07624 | CoA + 3-Hydroxy-5-oxohexanoyl-CoA <=> H+ + Acetyl-CoA + (S)-3-Hydroxybutyryl-CoA | cytosol | 2.3.1.- | - | -
Acetyl-CoA:hexanoate-CoA transferase | Acetyl-CoA + Hexanoate <=> Acetate + Hexanoyl-CoA | cytosol | 2.8.3.8 | - | -
Acyl-CoA:acetate CoA-transferase | Acetate + Acyl-CoA => H+ + Acetyl-CoA + Alkanate | cytosol | 2.8.3.8 | - | -

Subsystem: PHLOROGLUCINOL-DEG-PWY